# Basal transcription factors - Dichomitus squalens
KEGG pathway dsq03022
Organism: Dichomitus squalens (Eukaryotes > Fungi > Basidiomycetes > Agaricomycetes)
Genes are placed on KEGG's reference pathway by orthology. The organism may not use every step.
Class: Genetic Information Processing > Transcription

## Genes
DICSQDRAFT_184156: TFIIA-domain-containing protein [K03122]
DICSQDRAFT_82143: transcription initiation factor IIA gamma subunit [K03123]
DICSQDRAFT_135943: cyclin-like protein [K03124]
DICSQDRAFT_92561: hypothetical protein [K03124]
DICSQDRAFT_135630: TBP-domain-containing protein [K03120]
DICSQDRAFT_142762: hypothetical protein [K23358; EC 2.3.1.48]
DICSQDRAFT_158655: hypothetical protein [K03128]
DICSQDRAFT_132040: hypothetical protein [K03132]
DICSQDRAFT_168582: hypothetical protein [K14649]
DICSQDRAFT_153335: transcription initiation factor IID TAF10 subunit [K03134]
DICSQDRAFT_164635: TFIID and SAGA subunit [K03130]
DICSQDRAFT_50676: hypothetical protein [K03126]
DICSQDRAFT_179268: TAF-domain-containing protein [K03131]
DICSQDRAFT_87340: TAFII28-domain-containing protein [K03135]
DICSQDRAFT_97565: transcription initiation factor IID 18 kDa subunit [K03127]
DICSQDRAFT_112614: hypothetical protein [K03136]
DICSQDRAFT_155866: transcription initiation factor IIE subunit beta [K03137]
DICSQDRAFT_161683: hypothetical protein [K03138]
DICSQDRAFT_172831: transcription initiation factor IIF beta subunit [K03139; EC 5.6.2.-]
DICSQDRAFT_99082: hypothetical protein [K03141]
DICSQDRAFT_111294: TFIIH basal transcription factor complex subunit SSL1 [K03142]
DICSQDRAFT_51192: transcription factor Tfb4 [K03143]
DICSQDRAFT_159781: transcription factor Tfb2 [K03144]
DICSQDRAFT_99797: DNA helicase [K10843; EC 5.6.2.4]
DICSQDRAFT_97337: DNA repair helicase [K10844; EC 5.6.2.3]
DICSQDRAFT_60258: hypothetical protein [K10845]
DICSQDRAFT_153307: CMGC/CDK/CDK7 protein kinase [K02202; EC 2.7.11.22, 2.7.11.23]
DICSQDRAFT_131932: CDK-activating kinase assembly factor [K10842]
DICSQDRAFT_151059: cyclin-like protein [K06634]
